Organism: Arabidopsis thaliana
Source: MapMan bin assignment (MapMan store resource 532)

Genes assigned to this bin (1):
- FLN1 (fructokinase-like 1)

MapMan bin: RNA biosynthesis > organelle machinery > RNA polymerase activities > plastid-encoded RNA polymerase (PEP) complex > essential co-factor components > component PAP6/FLN1
Identifier: 15.6.1.2.2.6
Parent bin: RNA biosynthesis > organelle machinery > RNA polymerase activities > plastid-encoded RNA polymerase (PEP) complex > essential co-factor components
